Organism: Arachis duranensis. Proteins placed by automatic annotation (unreviewed entries).

Sub-pathway: iminoaspartate from L-aspartate (oxidase route)
Step 1 of 1: L-aspartate oxidase (EC 1.4.3.16). Genes: LOC107490778 (A0A6P4DEK0)
  L-aspartate + O2 = iminosuccinate + H2O2 [RHEA:25876]

Sub-pathway: nicotinate D-ribonucleotide from nicotinate
Step 1 of 1: nicotinate phosphoribosyltransferase (EC 6.3.4.21). Genes: LOC107479807 (A0A6P4CQI9), LOC107480708 (A0A6P4CRY5), LOC107487803 (A0A6P5NRU4)
  5-phospho-alpha-D-ribose 1-diphosphate + nicotinate + ATP + H2O = nicotinate beta-D-ribonucleotide + ADP + phosphate + diphosphate [RHEA:36163]

Sub-pathway: quinolinate from iminoaspartate
Step 1 of 1: quinolinate synthase (EC 2.5.1.72). Genes: LOC107489364 (A0A6P4DG82)
  iminosuccinate + dihydroxyacetone phosphate = quinolinate + phosphate + 2 H2O + H(+) [RHEA:25888]

Sub-pathway: nicotinate D-ribonucleotide from quinolinate
Step 1 of 1: nicotinate-nucleotide diphosphorylase (carboxylating) (EC 2.4.2.19). Genes: LOC107471951 (A0A6P4C7X6)
  nicotinate beta-D-ribonucleotide + CO2 + diphosphate = quinolinate + 5-phospho-alpha-D-ribose 1-diphosphate + 2 H(+) [RHEA:12733]

Sub-pathway: deamido-NAD(+) from nicotinate D-ribonucleotide
Step 1 of 1: nicotinate-nucleotide adenylyltransferase (EC 2.7.7.18); nicotinamide-nucleotide adenylyltransferase (EC 2.7.7.1). Genes: LOC107496165 (A0A6P4DRM9)
  nicotinate beta-D-ribonucleotide + ATP + H(+) = deamido-NAD(+) + diphosphate [RHEA:22860]
  beta-nicotinamide D-ribonucleotide + ATP + H(+) = diphosphate + NAD(+) [RHEA:21360]

Sub-pathway: NAD(+) from deamido-NAD(+) (L-Gln route)
Step 1 of 1: NAD(+) synthase (glutamine-hydrolyzing) (EC 6.3.5.1). Genes: LOC107484842 (A0A6P5NHX1)
  deamido-NAD(+) + L-glutamine + ATP + H2O = L-glutamate + AMP + diphosphate + NAD(+) + H(+) [RHEA:24384]

Pathway: NAD(+) biosynthesis (cofactor biosynthesis) in Arachis duranensis.
